# Cell cycle organisation > DNA replication > telomere replication > telomeric dsDNA-binding protein

Organism: Amborella trichopoda
Source: MapMan bin assignment (PLAZA 5.0)

Genes assigned to this bin (7):
- ATR0559G022
- ATR0564G404
- ATR0598G183
- ATR0680G183
- ATR0680G302
- ATR0739G097
- ATR0757G170

Identifier: 13.2.5.3
Parent bin: Cell cycle organisation > DNA replication > telomere replication
